Secondary metabolism > terpenoids > isoprenyl diphosphate biosynthesis > geranyl diphosphate synthase complex > regulatory subunit SSU/IDS12
Tripterygium wilfordii, MapMan bin assignment (PLAZA 5.0)

Identifier: 9.1.3.1.2
Parent bin: Secondary metabolism > terpenoids > isoprenyl diphosphate biosynthesis > geranyl diphosphate synthase complex

Genes assigned to this bin (1):
- TWI75G0228
